Organism: Yersinia canariae. Proteins placed by automatic annotation (unreviewed entries).

Sub-pathway: CTP from cytidine
Step 1 of 3: uridine/cytidine kinase (EC 2.7.1.48). Genes: udk (F0T03_14305, A0A857F0J1)
  cytidine + ATP = CMP + ADP + H(+) [RHEA:24674]
  uridine + ATP = UMP + ADP + H(+) [RHEA:16825]

Pathway: CTP biosynthesis via salvage pathway (pyrimidine metabolism) in Yersinia canariae.
